Streptococcus pyogenes 10-85

Carbohydrate-active enzymes of this genome, by CAZy family (locus or protein name [GenBank protein]).
Taxonomy ID: 1314
Lineage: cellular organisms; Bacteria; Bacillati; Bacillota; Bacilli; Lactobacillales; Streptococcaceae; Streptococcus
Glycoside Hydrolases (GH) in 25 proteins; GlycosylTransferases (GT) in 14 proteins; Polysaccharide Lyases (PL) in 2 proteins; Carbohydrate Esterases (CE) in 2 proteins; Carbohydrate-Binding Modules (CBM) in 5 proteins

GH1 (4): A85_02460 (LacG) [BBJ29423.1]; A85_04360 (BglA) [BBJ29613.1]; A85_09660 (Bgla.2) [BBJ30143.1]; A85_12200 [BBJ30397.1]
GH2 (1): A85_12120 [BBJ30389.1]
GH13 (2): A85_15820 (DexS) [BBJ30759.1]; A85_02020 (DexB) [BBJ29379.1]
GH13+CBM20 (1): A85_09460 (AmyA) [BBJ30123.1]
GH18 (1): A85_13850 [BBJ30562.1]
GH23 (1): A85_08000 (PvaA) [BBJ29977.1]
GH25 (1): A85_04550 [BBJ29632.1]
GH32 (1): A85_13870 (ScrB) [BBJ30564.1]
GH38 (1): A85_12240 [BBJ30401.1]
GH73 (4): A85_06130 (Mur1.1) [BBJ29790.1]; A85_06140 (Mur1.2) [BBJ29791.1]; A85_11080 [BBJ30285.1]; A85_13500 [BBJ30527.1]
GH77 (1): A85_09370 (MalM) [BBJ30114.1]
GH84 (1): A85_12210 [BBJ30398.1]
GH88 (1): A85_04740 (UgL) [BBJ29651.1]
GH125 (1): A85_12230 [BBJ30400.1]
GH170 (1): A85_09650 [BBJ30142.1]
GHnc (1): A85_16400 [BBJ30817.1]
GT2 (5): A85_05590 (RgpeC) [BBJ29736.1]; A85_04030 [BBJ29580.1]; A85_16480 (HasA) [BBJ30825.1]; A85_05560 (RgpbC) [BBJ29733.1]; A85_05620 [BBJ29739.1]
GT4 (3): A85_04090 [BBJ29586.1]; A85_04080 [BBJ29585.1]; A85_05550 (RgpaC) [BBJ29732.1]
GT28 (1): A85_11620 (MurG) [BBJ30339.1]
GT35 (1): A85_09360 (GlgP) [BBJ30113.1]
GT51 (3): A85_00740 (Pbp1B) [BBJ29251.1]; A85_12590 (Pbp1A) [BBJ30436.1]; A85_15540 (Pbp2A) [BBJ30731.1]
GT119 (1): A85_04600 (FtsW) [BBJ29637.1]
PL8 (1): A85_06990 (HylA) [BBJ29876.1]
PL12 (1): A85_04700 [BBJ29647.1]
CE4 (1): A85_09960 [BBJ30173.1]
CE9 (1): A85_12920 (NagA) [BBJ30469.1]
CBM34+GH13 (1): A85_09470 (AmyB) [BBJ30124.1]
CBM41+CBM41+CBM48+GH13 (1): A85_02030 (PulA) [BBJ29380.1]
CBM50 (1): A85_03720 [BBJ29549.1]